# Retinoid isomerohydrolase (RPE65, UniProt Q05661)

Organism: Bos taurus
EC: 3.1.1.64; 5.3.3.-

## Function
Critical isomerohydrolase in the retinoid cycle involved in regeneration of 11-cis-retinal, the chromophore of rod and cone opsins. Catalyzes the cleavage and isomerization of all-trans-retinyl fatty acid esters to 11-cis-retinol which is further oxidized by 11-cis retinol dehydrogenase to 11-cis-retinal for use as visual chromophore (PubMed:16096063, PubMed:19805034, PubMed:20100834). Essential for the production of 11-cis retinal for both rod and cone photoreceptors. Also capable of catalyzing the isomerization of lutein to meso-zeaxanthin an eye-specific carotenoid (By similarity). The soluble form binds vitamin A (all-trans-retinol), making it available for LRAT processing to all-trans-retinyl ester. The membrane form, palmitoylated by LRAT, binds all-trans-retinyl esters, making them available for IMH (isomerohydrolase) processing to all-cis-retinol. The soluble form is regenerated by transferring its palmitoyl groups onto 11-cis-retinol, a reaction catalyzed by LRAT (PubMed:15186777).

## Reactions catalysed
Retinyl ester + Water => 11-cis-Retinol + Fatty Acid